A KEGG organism pathway
Organism: Achromobacter spanius (Prokaryotes > Bacteria > Betaproteobacteria > Achromobacter)
Genes are placed on KEGG's reference pathway by orthology. The organism may not use every step.

Reactions:
Palmitoyl-CoA => Hexadecanoic acid. Palmitoyl-CoA + H2O <=> CoA + Hexadecanoic acid (R01274, EC 3.1.2.2, 3.1.2.-). Catalysed by acyl-CoA thioesterase I: CVS48_19720; acyl-CoA thioesterase: CVS48_02370.
Stearoyl-CoA => Oleoyl-CoA. Stearoyl-CoA + 2 Ferrocytochrome b5 + Oxygen + 2 H+ <=> Oleoyl-CoA + 2 Ferricytochrome b5 + 2 H2O (R02222, EC 1.14.19.1). Catalysed by stearoyl-CoA desaturase (Delta-9 desaturase): CVS48_22225.
Palmitoyl-CoA => Palmitoleoyl-CoA. Palmitoyl-CoA + 2 Ferrocytochrome b5 + Oxygen + 2 H+ <=> Palmitoleoyl-CoA + 2 Ferricytochrome b5 + 2 H2O (R12173, EC 1.14.19.1). Catalysed by stearoyl-CoA desaturase (Delta-9 desaturase): CVS48_22225.

The pathway described above: Biosynthesis of unsaturated fatty acids - Achromobacter spanius
KEGG pathway asw01040
Class: Metabolism > Lipid metabolism
